RNA biosynthesis > RNA polymerase II-dependent transcription > transcription elongation > ELONGATOR transcription elongation complex > component ELP5
Arabidopsis thaliana, MapMan bin assignment (MapMan store resource 532)

Identifier: 15.3.5.2.5
Parent bin: RNA biosynthesis > RNA polymerase II-dependent transcription > transcription elongation > ELONGATOR transcription elongation complex

Genes assigned to this bin (1):
- AT2G18410 (elongator complex protein)
